One subsystem of AGORA2 Corynebacterium phoceense DSM 100570, a genome-scale metabolic model of Corynebacterium phoceense DSM 100570, version 2.01: 3 reactions and 4 genes.

- 4-fumarylacetoacetate(2-) + H2O → Acetoacetate + Fumarate + H+ in the cytosol. Fumarylacetoacetase (EC 3.7.1.2), encoded by BN9444_RS05690.
- NAD+ + Prephenate → 3-(4-hydroxyphenyl)pyruvate + CO2 + NADH in the cytosol. prephenate dehydrogenase (EC 1.3.1.12), encoded by aroA.
- 2-Oxoglutarate + L-tyrosine ⇌ 3-(4-hydroxyphenyl)pyruvate + L-glutamate in the cytosol. Tyrosine Transaminase (EC 2.6.1.1, 2.6.1.5, 2.6.1.57, 2.6.1.9), encoded by BN9444_RS13410 and BN9444_RS10755.

Subsystem: Tyrosine metabolism